5-phospho-alpha-D-ribose 1-diphosphate biosynthesis in Pseudomonas eucalypticola

Class: Metabolic intermediate biosynthesis. Proteins placed by automatic annotation (unreviewed entries).

Sub-pathway: 5-phospho-alpha-D-ribose 1-diphosphate from D-ribose 5-phosphate (route I)
Step 1 of 1: ribose-phosphate diphosphokinase (EC 2.7.6.1). Genes: prs (HWQ56_04510, A0A7D5GYX5)
  D-ribose 5-phosphate + ATP = 5-phospho-alpha-D-ribose 1-diphosphate + AMP + H(+) [RHEA:15609]

Sub-pathway: 5-phospho-alpha-D-ribose 1-diphosphate from D-ribose 5-phosphate (route II)
Step 3 of 3: ribose 1,5-bisphosphate phosphokinase (EC 2.7.4.23). Genes: phnN (HWQ56_07175, A0A7D5H5K5)
  alpha-D-ribose 1,5-bisphosphate + ATP = 5-phospho-alpha-D-ribose 1-diphosphate + ADP [RHEA:20109]
